Glyoxylate and dicarboxylate metabolism in Nitrosococcus oceani ATCC 19707
Subsystem of EMBL GEMs Nitrosococcus oceani ATCC 19707, a genome-scale metabolic model of Nitrosococcus oceani ATCC 19707. It holds 3 reactions and 8 genes.
The model file names no subsystems; reactions are grouped by the subsystem or pathway that their identifiers have in BiGG, VMH, KEGG or MetaCyc, so a group may be only a fragment of its pathway.

reaction | equation | compartment | EC | gene rule | PMID
Glycolate oxidase | Glycolate + O2 -> Glyoxylate + Hydrogen peroxide | cytosol | 1.1.3.15 | WP_002808644.1 or WP_011330352.1 or (WP_002808813.1 and WP_002810584.1 and WP_002813112.1) | -
Glyoxylate oxidase | Glyoxylate + H2O + Nicotinamide adenine dinucleotide -> 2 H+ + Nicotinamide adenine dinucleotide - reduced + Oxalate | cytosol | - | WP_002812053.1 or WP_002814365.1 | -
Glycine oxidase | Glycine + H2O + O2 -> Glyoxylate + Hydrogen peroxide + Ammonium | cytosol | 1.4.3.19, 1.4.3.3 | WP_002810848.1 | -

Genes: WP_002812053.1, WP_002814365.1, WP_002808644.1, WP_011330352.1, WP_002808813.1, WP_002810584.1, WP_002813112.1, WP_002810848.1